LPS lipid A biosynthesis in Kriegella aquimaris

Class: Bacterial outer membrane biogenesis. Proteins placed by automatic annotation (unreviewed entries).

Member: UDP-3-O-(3-hydroxymyristoyl)glucosamine N-acyltransferase (EC 2.3.1.191). Genes: lpxD (SAMN04488514_101329, A0A1G9IY64)
  a UDP-3-O-[(3R)-3-hydroxyacyl]-alpha-D-glucosamine + a (3R)-hydroxyacyl-[ACP] = a UDP-2-N,3-O-bis[(3R)-3-hydroxyacyl]-alpha-D-glucosamine + holo-[ACP] + H(+) [RHEA:53836]
